# Pinene, camphor and geraniol degradation - Actinobacillus pleuropneumoniae L20 (serotype 5b)
KEGG pathway apl00907
Organism: Actinobacillus pleuropneumoniae L20 (serotype 5b) (Prokaryotes > Bacteria > other Gammaproteobacteria > Actinobacillus)
Genes are placed on KEGG's reference pathway by orthology. The organism may not use every step.
Class: Metabolism > Metabolism of terpenoids and polyketides

Reactions:
7-Methyl-3-oxo-6-octenoyl-CoA => 5-Methylhex-4-enoyl-CoA. 7-Methyl-3-oxo-6-octenoyl-CoA + CoA <=> 5-Methylhex-4-enoyl-CoA + Acetyl-CoA (R08091, EC 2.3.1.16). Catalysed by acetyl-CoA acyltransferase: fadI (APL_0887).
(2E)-5-Methylhexa-2,4-dienoyl-CoA => 3-Hydroxy-5-methylhex-4-enoyl-CoA. (2E)-5-Methylhexa-2,4-dienoyl-CoA + H2O <=> 3-Hydroxy-5-methylhex-4-enoyl-CoA (R08093, EC 4.2.1.17). Catalysed by 3-hydroxyacyl-CoA dehydrogenase / enoyl-CoA hydratase / 3-hydroxybutyryl-CoA epimerase: fadJ (APL_0888).
3-Hydroxy-5-methylhex-4-enoyl-CoA => 5-Methyl-3-oxo-4-hexenoyl-CoA. 3-Hydroxy-5-methylhex-4-enoyl-CoA + NAD+ <=> 5-Methyl-3-oxo-4-hexenoyl-CoA + NADH + H+ (R08094, EC 1.1.1.35). Catalysed by 3-hydroxyacyl-CoA dehydrogenase / enoyl-CoA hydratase / 3-hydroxybutyryl-CoA epimerase: fadJ.
5-Methyl-3-oxo-4-hexenoyl-CoA => 3-Methylcrotonyl-CoA. 5-Methyl-3-oxo-4-hexenoyl-CoA + CoA <=> 3-Methylcrotonyl-CoA + Acetyl-CoA (R08095, EC 2.3.1.16). Catalysed by acetyl-CoA acyltransferase: fadI.
cis-2-Methyl-5-isopropylhexa-2,5-dienoyl-CoA => 3-Hydroxy-2,6-dimethyl-5-methylene-heptanoyl-CoA. cis-2-Methyl-5-isopropylhexa-2,5-dienoyl-CoA + H2O <=> 3-Hydroxy-2,6-dimethyl-5-methylene-heptanoyl-CoA (R06411, EC 4.2.1.17). Catalysed by 3-hydroxyacyl-CoA dehydrogenase / enoyl-CoA hydratase / 3-hydroxybutyryl-CoA epimerase: fadJ.
trans-2-Methyl-5-isopropylhexa-2,5-dienoyl-CoA => 3-Hydroxy-2,6-dimethyl-5-methylene-heptanoyl-CoA. trans-2-Methyl-5-isopropylhexa-2,5-dienoyl-CoA + H2O <=> 3-Hydroxy-2,6-dimethyl-5-methylene-heptanoyl-CoA (R06412, EC 4.2.1.17). Catalysed by 3-hydroxyacyl-CoA dehydrogenase / enoyl-CoA hydratase / 3-hydroxybutyryl-CoA epimerase: fadJ.
